Organism: Candidatus Heimdallarchaeum endolithica, genome GCA_021513715.1 (Asgardarchaeota); 4 of 12 orthologous groups of one pathway present.

- ArgD, Acetylornithine aminotransferase (COG0160; EC 2.6.1.11): K9W46_03590 (UJG44272.1, 437 aa)
  N(2)-acetyl-L-ornithine + 2-oxoglutarate = N-acetyl-L-glutamate 5-semialdehyde + L-glutamate
- ArgD, Acetylornithine aminotransferase (COG4992; EC 2.6.1.11;EC 2.6.1.17): K9W46_05470 (UJG44627.1, 408 aa)
  N(2)-acetyl-L-ornithine + 2-oxoglutarate = N-acetyl-L-glutamate 5-semialdehyde + L-glutamate; N-succinyl-(2S,6S)-2,6-diaminopimelate + 2-oxoglutarate = (S)-2-succinylamino-6-oxoheptanedioate + L-glutamate
- ArgE, Acetylornithine deacetylase (COG0624; EC 3.5.1.16): K9W46_02685 (UJG44096.1, 133 aa), K9W46_07495 (UJG42250.1, 381 aa), K9W46_11555 (UJG42998.1, 439 aa), K9W46_13005 (UJG43277.1, 446 aa), K9W46_13875 (UJG43444.1, 401 aa)
  N(2)-acetyl-L-ornithine + H2O = L-ornithine + acetate
- ArgF, Ornithine carbamoyltransferase (COG0078; EC 2.1.3.3): K9W46_09185 (UJG42562.1, 308 aa), K9W46_13880 (UJG43445.1, 321 aa)
  carbamoyl phosphate + L-ornithine = L-citrulline + phosphate + H(+)
Not found in this genome: ArgA (COG1246), ArgJ (COG1364), ArgB (COG0548), ArgC (COG0002), CarA (COG0505), CarB (COG0458), ArgG (COG0137), ArgH (COG0165)

Pathway or system: Arginine biosynthesis.
